Regulon: LOC_Os07g47330 targets (part 4 of 9)
Species: Oryza sativa Japonica Group
Database: PlantRegMap

Genes with the motif in their promoter, continued:
LOC_Os04g12890 LOC_Os04g13130 LOC_Os04g13150 LOC_Os04g13160 LOC_Os04g13190 LOC_Os04g13210 LOC_Os04g13240 LOC_Os04g13260 LOC_Os04g13280 LOC_Os04g13350 LOC_Os04g13410 LOC_Os04g13450 LOC_Os04g13460 LOC_Os04g13550 LOC_Os04g13610 LOC_Os04g13680 LOC_Os04g13690 LOC_Os04g13710 LOC_Os04g13770 LOC_Os04g13860 LOC_Os04g13874 LOC_Os04g13890 LOC_Os04g13930 LOC_Os04g14090 LOC_Os04g14130
LOC_Os04g14180 LOC_Os04g14210 LOC_Os04g14270 LOC_Os04g14320 LOC_Os04g14340 LOC_Os04g14370 LOC_Os04g14410 LOC_Os04g14510 LOC_Os04g14530 LOC_Os04g14560 LOC_Os04g14680 LOC_Os04g14760 LOC_Os04g14790 LOC_Os04g14820 LOC_Os04g14840 LOC_Os04g14850 LOC_Os04g14890 LOC_Os04g14970 LOC_Os04g14980 LOC_Os04g15000 LOC_Os04g15550 LOC_Os04g15570 LOC_Os04g15600 LOC_Os04g15680 LOC_Os04g15780
LOC_Os04g15790 LOC_Os04g15800 LOC_Os04g15890 LOC_Os04g15900 LOC_Os04g15944 LOC_Os04g16020 LOC_Os04g16060 LOC_Os04g16070 LOC_Os04g16160 LOC_Os04g16440 LOC_Os04g16580 LOC_Os04g16630 LOC_Os04g16670 LOC_Os04g16850 LOC_Os04g16900 LOC_Os04g16950 LOC_Os04g17064 LOC_Os04g17080 LOC_Os04g17100 LOC_Os04g17130 LOC_Os04g17190 LOC_Os04g17200 LOC_Os04g17220 LOC_Os04g17230 LOC_Os04g17280
LOC_Os04g17310 LOC_Os04g17490 LOC_Os04g17590 LOC_Os04g17660 LOC_Os04g17669 LOC_Os04g17700 LOC_Os04g17740 LOC_Os04g18030 LOC_Os04g18110 LOC_Os04g18140 LOC_Os04g18230 LOC_Os04g18244 LOC_Os04g18280 LOC_Os04g18400 LOC_Os04g18490 LOC_Os04g18510 LOC_Os04g18570 LOC_Os04g18590 LOC_Os04g18740 LOC_Os04g18780 LOC_Os04g18790 LOC_Os04g18800 LOC_Os04g18820 LOC_Os04g18900 LOC_Os04g18910
LOC_Os04g18920 LOC_Os04g18930 LOC_Os04g18980 LOC_Os04g19310 LOC_Os04g19390 LOC_Os04g19400 LOC_Os04g19490 LOC_Os04g19590 LOC_Os04g19670 LOC_Os04g19700 LOC_Os04g19790 LOC_Os04g19800 LOC_Os04g19810 LOC_Os04g19830 LOC_Os04g19850 LOC_Os04g19990 LOC_Os04g20054 LOC_Os04g20090 LOC_Os04g20180 LOC_Os04g20210 LOC_Os04g20220 LOC_Os04g20260 LOC_Os04g20280 LOC_Os04g20290 LOC_Os04g20380
LOC_Os04g20430 LOC_Os04g20450 LOC_Os04g20490 LOC_Os04g20510 LOC_Os04g20590 LOC_Os04g20630 LOC_Os04g20690 LOC_Os04g20710 LOC_Os04g20900 LOC_Os04g20930 LOC_Os04g20950 LOC_Os04g20990 LOC_Os04g21020 LOC_Os04g21040 LOC_Os04g21050 LOC_Os04g21060 LOC_Os04g21100 LOC_Os04g21110 LOC_Os04g21120 LOC_Os04g21130 LOC_Os04g21350 LOC_Os04g21360 LOC_Os04g21390 LOC_Os04g21430 LOC_Os04g21460
LOC_Os04g21470 LOC_Os04g21510 LOC_Os04g21570 LOC_Os04g21600 LOC_Os04g21610 LOC_Os04g21650 LOC_Os04g21660 LOC_Os04g21700 LOC_Os04g21740 LOC_Os04g21780 LOC_Os04g21810 LOC_Os04g21840 LOC_Os04g21880 LOC_Os04g21980 LOC_Os04g22040 LOC_Os04g22060 LOC_Os04g22130 LOC_Os04g22140 LOC_Os04g22200 LOC_Os04g22210 LOC_Os04g22230 LOC_Os04g22300 LOC_Os04g22330 LOC_Os04g22360 LOC_Os04g22420
LOC_Os04g22450 LOC_Os04g22570 LOC_Os04g22680 LOC_Os04g22700 LOC_Os04g22760 LOC_Os04g22780 LOC_Os04g22820 LOC_Os04g22870 LOC_Os04g22940 LOC_Os04g22970 LOC_Os04g23000 LOC_Os04g23040 LOC_Os04g23210 LOC_Os04g23240 LOC_Os04g23250 LOC_Os04g23340 LOC_Os04g23500 LOC_Os04g23510 LOC_Os04g23590 LOC_Os04g23660 LOC_Os04g23689 LOC_Os04g23739 LOC_Os04g23820 LOC_Os04g23830 LOC_Os04g23849
LOC_Os04g23980 LOC_Os04g23990 LOC_Os04g24000 LOC_Os04g24030 LOC_Os04g24070 LOC_Os04g24090 LOC_Os04g24100 LOC_Os04g24140 LOC_Os04g24165 LOC_Os04g24170 LOC_Os04g24190 LOC_Os04g24200 LOC_Os04g24240 LOC_Os04g24274 LOC_Os04g24290 LOC_Os04g24350 LOC_Os04g24360 LOC_Os04g24410 LOC_Os04g24520 LOC_Os04g24530 LOC_Os04g24600 LOC_Os04g24610 LOC_Os04g24840 LOC_Os04g24930 LOC_Os04g24950
LOC_Os04g24960 LOC_Os04g24970 LOC_Os04g25060 LOC_Os04g25070 LOC_Os04g25100 LOC_Os04g25180 LOC_Os04g25280 LOC_Os04g25290 LOC_Os04g25380 LOC_Os04g25410 LOC_Os04g25480 LOC_Os04g25490 LOC_Os04g25550 LOC_Os04g25650 LOC_Os04g25790 LOC_Os04g25820 LOC_Os04g25840 LOC_Os04g25890 LOC_Os04g25950 LOC_Os04g25960 LOC_Os04g25970 LOC_Os04g25990 LOC_Os04g26010 LOC_Os04g26140 LOC_Os04g26200
LOC_Os04g26360 LOC_Os04g26420 LOC_Os04g26510 LOC_Os04g26520 LOC_Os04g26540 LOC_Os04g26620 LOC_Os04g26680 LOC_Os04g26700 LOC_Os04g26841 LOC_Os04g26890 LOC_Os04g26930 LOC_Os04g26994 LOC_Os04g27010 LOC_Os04g27050 LOC_Os04g27180 LOC_Os04g27200 LOC_Os04g27330 LOC_Os04g27410 LOC_Os04g27440 LOC_Os04g27480 LOC_Os04g27560 LOC_Os04g27600 LOC_Os04g27750 LOC_Os04g27800 LOC_Os04g27820
LOC_Os04g27840 LOC_Os04g27850 LOC_Os04g27860 LOC_Os04g27870 LOC_Os04g27880 LOC_Os04g27960 LOC_Os04g27990 LOC_Os04g28010 LOC_Os04g28040 LOC_Os04g28060 LOC_Os04g28074 LOC_Os04g28090 LOC_Os04g28100 LOC_Os04g28170 LOC_Os04g28180 LOC_Os04g28250 LOC_Os04g28270 LOC_Os04g28280 LOC_Os04g28290 LOC_Os04g28300 LOC_Os04g28310 LOC_Os04g28320 LOC_Os04g28330 LOC_Os04g28370 LOC_Os04g28440
LOC_Os04g28490 LOC_Os04g28530 LOC_Os04g28630 LOC_Os04g28640 LOC_Os04g28720 LOC_Os04g28805 LOC_Os04g28810 LOC_Os04g28830 LOC_Os04g28860 LOC_Os04g28880 LOC_Os04g28970 LOC_Os04g28980 LOC_Os04g28990 LOC_Os04g29010 LOC_Os04g29040 LOC_Os04g29060 LOC_Os04g29080 LOC_Os04g29240 LOC_Os04g29250 LOC_Os04g29350 LOC_Os04g29380 LOC_Os04g29400 LOC_Os04g29410 LOC_Os04g29440 LOC_Os04g29490
LOC_Os04g29510 LOC_Os04g29610 LOC_Os04g29630 LOC_Os04g29730 LOC_Os04g29780 LOC_Os04g29790 LOC_Os04g29850 LOC_Os04g29860 LOC_Os04g29950 LOC_Os04g30000 LOC_Os04g30070 LOC_Os04g30080 LOC_Os04g30150 LOC_Os04g30200 LOC_Os04g30210 LOC_Os04g30220 LOC_Os04g30230 LOC_Os04g30320 LOC_Os04g30410 LOC_Os04g30430 LOC_Os04g30470 LOC_Os04g30570 LOC_Os04g30650 LOC_Os04g30680 LOC_Os04g30740
LOC_Os04g30780 LOC_Os04g30810 LOC_Os04g30820 LOC_Os04g30940 LOC_Os04g30980 LOC_Os04g31000 LOC_Os04g31010 LOC_Os04g31040 LOC_Os04g31130 LOC_Os04g31140 LOC_Os04g31190 LOC_Os04g31230 LOC_Os04g31240 LOC_Os04g31250 LOC_Os04g31270 LOC_Os04g31300 LOC_Os04g31330 LOC_Os04g31340 LOC_Os04g31484 LOC_Os04g31540 LOC_Os04g31570 LOC_Os04g31580 LOC_Os04g31670 LOC_Os04g31690 LOC_Os04g31720
LOC_Os04g31804 LOC_Os04g31850 LOC_Os04g31880 LOC_Os04g31910 LOC_Os04g31950 LOC_Os04g31960 LOC_Os04g31971 LOC_Os04g32010 LOC_Os04g32080 LOC_Os04g32090 LOC_Os04g32160 LOC_Os04g32180 LOC_Os04g32190 LOC_Os04g32220 LOC_Os04g32250 LOC_Os04g32260 LOC_Os04g32300 LOC_Os04g32320 LOC_Os04g32390 LOC_Os04g32460 LOC_Os04g32490 LOC_Os04g32510 LOC_Os04g32570 LOC_Os04g32590 LOC_Os04g32600
LOC_Os04g32610 LOC_Os04g32650 LOC_Os04g32710 LOC_Os04g32720 LOC_Os04g32760 LOC_Os04g32790 LOC_Os04g32870 LOC_Os04g32890 LOC_Os04g32900 LOC_Os04g32930 LOC_Os04g33020 LOC_Os04g33040 LOC_Os04g33080 LOC_Os04g33130 LOC_Os04g33180 LOC_Os04g33210 LOC_Os04g33280 LOC_Os04g33300 LOC_Os04g33310 LOC_Os04g33460 LOC_Os04g33470 LOC_Os04g33480 LOC_Os04g33510 LOC_Os04g33620 LOC_Os04g33670
LOC_Os04g33690 LOC_Os04g33710 LOC_Os04g33720 LOC_Os04g33770 LOC_Os04g33800 LOC_Os04g33820 LOC_Os04g33840 LOC_Os04g33880 LOC_Os04g33890 LOC_Os04g33900 LOC_Os04g33980 LOC_Os04g34030 LOC_Os04g34040 LOC_Os04g34050 LOC_Os04g34100 LOC_Os04g34180 LOC_Os04g34220 LOC_Os04g34340 LOC_Os04g34440 LOC_Os04g34480 LOC_Os04g34500 LOC_Os04g34550 LOC_Os04g34580 LOC_Os04g34590 LOC_Os04g34640
LOC_Os04g34670 LOC_Os04g34690 LOC_Os04g34740 LOC_Os04g34760 LOC_Os04g34850 LOC_Os04g34890 LOC_Os04g34910 LOC_Os04g34940 LOC_Os04g34950 LOC_Os04g34960 LOC_Os04g34970 LOC_Os04g34976 LOC_Os04g34984 LOC_Os04g35020 LOC_Os04g35030 LOC_Os04g35090 LOC_Os04g35160 LOC_Os04g35170 LOC_Os04g35200 LOC_Os04g35220 LOC_Os04g35250 LOC_Os04g35260 LOC_Os04g35270 LOC_Os04g35280 LOC_Os04g35290
LOC_Os04g35300 LOC_Os04g35305 LOC_Os04g35310 LOC_Os04g35390 LOC_Os04g35460 LOC_Os04g35480 LOC_Os04g35490 LOC_Os04g35500 LOC_Os04g35530 LOC_Os04g35580 LOC_Os04g35650 LOC_Os04g35670 LOC_Os04g35690 LOC_Os04g35700 LOC_Os04g35720 LOC_Os04g35730 LOC_Os04g35760 LOC_Os04g35770 LOC_Os04g35820 LOC_Os04g35860 LOC_Os04g35864 LOC_Os04g35880 LOC_Os04g35910 LOC_Os04g35930 LOC_Os04g35990
LOC_Os04g36000 LOC_Os04g36010 LOC_Os04g36020 LOC_Os04g36050 LOC_Os04g36600 LOC_Os04g36610 LOC_Os04g36630 LOC_Os04g36640 LOC_Os04g36660 LOC_Os04g36680 LOC_Os04g36720 LOC_Os04g36730 LOC_Os04g36770 LOC_Os04g36840 LOC_Os04g36850 LOC_Os04g36859 LOC_Os04g36880 LOC_Os04g36890 LOC_Os04g37430 LOC_Os04g37460 LOC_Os04g37470 LOC_Os04g37510 LOC_Os04g37520 LOC_Os04g37530 LOC_Os04g37630
LOC_Os04g37640 LOC_Os04g37660 LOC_Os04g37690 LOC_Os04g37740 LOC_Os04g37830 LOC_Os04g37860 LOC_Os04g37890 LOC_Os04g37930 LOC_Os04g37940 LOC_Os04g37960 LOC_Os04g38000 LOC_Os04g38042 LOC_Os04g38070 LOC_Os04g38230 LOC_Os04g38250 LOC_Os04g38270 LOC_Os04g38274 LOC_Os04g38310 LOC_Os04g38330 LOC_Os04g38380 LOC_Os04g38400 LOC_Os04g38480 LOC_Os04g38500 LOC_Os04g38540 LOC_Os04g38610
LOC_Os04g38620 LOC_Os04g38630 LOC_Os04g38700 LOC_Os04g38730 LOC_Os04g38850 LOC_Os04g38885 LOC_Os04g38910 LOC_Os04g38930 LOC_Os04g38980 LOC_Os04g38990 LOC_Os04g39000 LOC_Os04g39050 LOC_Os04g39070 LOC_Os04g39160 LOC_Os04g39210 LOC_Os04g39220 LOC_Os04g39250 LOC_Os04g39260 LOC_Os04g39320 LOC_Os04g39360 LOC_Os04g39410 LOC_Os04g39470 LOC_Os04g39520 LOC_Os04g39570 LOC_Os04g39650
LOC_Os04g39660 LOC_Os04g39670 LOC_Os04g39700 LOC_Os04g39720 LOC_Os04g39770 LOC_Os04g39800 LOC_Os04g39890 LOC_Os04g39950 LOC_Os04g39970 LOC_Os04g40000 LOC_Os04g40010 LOC_Os04g40040 LOC_Os04g40080 LOC_Os04g40110 LOC_Os04g40120 LOC_Os04g40130 LOC_Os04g40250 LOC_Os04g40320 LOC_Os04g40330 LOC_Os04g40370 LOC_Os04g40380 LOC_Os04g40390 LOC_Os04g40400 LOC_Os04g40430 LOC_Os04g40460
LOC_Os04g40475 LOC_Os04g40490 LOC_Os04g40500 LOC_Os04g40520 LOC_Os04g40650 LOC_Os04g40720 LOC_Os04g40730 LOC_Os04g40740 LOC_Os04g40750 LOC_Os04g40790 LOC_Os04g40840 LOC_Os04g40850 LOC_Os04g40880 LOC_Os04g40900 LOC_Os04g41000 LOC_Os04g41010 LOC_Os04g41020 LOC_Os04g41050 LOC_Os04g41080 LOC_Os04g41100 LOC_Os04g41120 LOC_Os04g41140 LOC_Os04g41150 LOC_Os04g41200 LOC_Os04g41220
LOC_Os04g41238 LOC_Os04g41280 LOC_Os04g41300 LOC_Os04g41450 LOC_Os04g41490 LOC_Os04g41510 LOC_Os04g41580 LOC_Os04g41620 LOC_Os04g41630 LOC_Os04g41660 LOC_Os04g41800 LOC_Os04g42010 LOC_Os04g42030 LOC_Os04g42090 LOC_Os04g42095 LOC_Os04g42120 LOC_Os04g42200 LOC_Os04g42220 LOC_Os04g42270 LOC_Os04g42280 LOC_Os04g42380 LOC_Os04g42430 LOC_Os04g42451 LOC_Os04g42460 LOC_Os04g42490
LOC_Os04g42530 LOC_Os04g42540 LOC_Os04g42580 LOC_Os04g42590 LOC_Os04g42600 LOC_Os04g42700 LOC_Os04g42730 LOC_Os04g42760 LOC_Os04g42800 LOC_Os04g42820 LOC_Os04g42870 LOC_Os04g42880 LOC_Os04g42900 LOC_Os04g42960 LOC_Os04g42990 LOC_Os04g43030 LOC_Os04g43050 LOC_Os04g43080 LOC_Os04g43120 LOC_Os04g43140 LOC_Os04g43164 LOC_Os04g43170 LOC_Os04g43190 LOC_Os04g43340 LOC_Os04g43350
LOC_Os04g43370 LOC_Os04g43380 LOC_Os04g43400 LOC_Os04g43430 LOC_Os04g43450 LOC_Os04g43550 LOC_Os04g43590 LOC_Os04g43690 LOC_Os04g43700 LOC_Os04g43750 LOC_Os04g43770 LOC_Os04g43790 LOC_Os04g43800 LOC_Os04g43810 LOC_Os04g43880 LOC_Os04g43910 LOC_Os04g43922 LOC_Os04g43930 LOC_Os04g43960 LOC_Os04g44050 LOC_Os04g44060 LOC_Os04g44070 LOC_Os04g44080 LOC_Os04g44090 LOC_Os04g44140
LOC_Os04g44170 LOC_Os04g44180 LOC_Os04g44270 LOC_Os04g44290 LOC_Os04g44380 LOC_Os04g44390 LOC_Os04g44420 LOC_Os04g44540 LOC_Os04g44640 LOC_Os04g44660 LOC_Os04g44670 LOC_Os04g44690 LOC_Os04g44710 LOC_Os04g44730 LOC_Os04g44760 LOC_Os04g44770 LOC_Os04g44810 LOC_Os04g44880 LOC_Os04g45030 LOC_Os04g45040 LOC_Os04g45160 LOC_Os04g45280 LOC_Os04g45300 LOC_Os04g45310 LOC_Os04g45360
LOC_Os04g45410 LOC_Os04g45440 LOC_Os04g45450 LOC_Os04g45550 LOC_Os04g45610 LOC_Os04g45620 LOC_Os04g45650 LOC_Os04g45690 LOC_Os04g45750 LOC_Os04g45940 LOC_Os04g45950 LOC_Os04g46010 LOC_Os04g46030 LOC_Os04g46110 LOC_Os04g46170 LOC_Os04g46260 LOC_Os04g46310 LOC_Os04g46360 LOC_Os04g46370 LOC_Os04g46380 LOC_Os04g46384 LOC_Os04g46430 LOC_Os04g46520 LOC_Os04g46580 LOC_Os04g46610
LOC_Os04g46620 LOC_Os04g46639 LOC_Os04g46790 LOC_Os04g46800 LOC_Os04g46870 LOC_Os04g46894 LOC_Os04g46920 LOC_Os04g47010 LOC_Os04g47030 LOC_Os04g47090 LOC_Os04g47140 LOC_Os04g47190 LOC_Os04g47200 LOC_Os04g47270 LOC_Os04g47280 LOC_Os04g47370 LOC_Os04g47400 LOC_Os04g47430 LOC_Os04g47480 LOC_Os04g47530 LOC_Os04g47570 LOC_Os04g47590 LOC_Os04g47640 LOC_Os04g47650 LOC_Os04g47680
LOC_Os04g47780 LOC_Os04g47912 LOC_Os04g47940 LOC_Os04g47950 LOC_Os04g47960 LOC_Os04g48020 LOC_Os04g48080 LOC_Os04g48140 LOC_Os04g48240 LOC_Os04g48320 LOC_Os04g48330 LOC_Os04g48375 LOC_Os04g48440 LOC_Os04g48480 LOC_Os04g48550 LOC_Os04g48570 LOC_Os04g48580 LOC_Os04g48600 LOC_Os04g48630 LOC_Os04g48690 LOC_Os04g48710 LOC_Os04g48720 LOC_Os04g48820 LOC_Os04g48840 LOC_Os04g48880
LOC_Os04g48970 LOC_Os04g49020 LOC_Os04g49050 LOC_Os04g49060 LOC_Os04g49070 LOC_Os04g49080 LOC_Os04g49280 LOC_Os04g49500 LOC_Os04g49520 LOC_Os04g49530 LOC_Os04g49580 LOC_Os04g49610 LOC_Os04g49685 LOC_Os04g49780 LOC_Os04g49840 LOC_Os04g49860 LOC_Os04g49880 LOC_Os04g49960 LOC_Os04g49980 LOC_Os04g50010 LOC_Os04g50040 LOC_Os04g50090 LOC_Os04g50168 LOC_Os04g50172 LOC_Os04g50180
LOC_Os04g50208 LOC_Os04g50212 LOC_Os04g50660 LOC_Os04g50720 LOC_Os04g50730 LOC_Os04g50740 LOC_Os04g50750 LOC_Os04g50760 LOC_Os04g50790 LOC_Os04g50990 LOC_Os04g51009 LOC_Os04g51020 LOC_Os04g51130 LOC_Os04g51220 LOC_Os04g51250 LOC_Os04g51320 LOC_Os04g51360 LOC_Os04g51420 LOC_Os04g51480 LOC_Os04g51540 LOC_Os04g51560 LOC_Os04g51630 LOC_Os04g51640 LOC_Os04g51650 LOC_Os04g51680
LOC_Os04g51700 LOC_Os04g51760 LOC_Os04g51770 LOC_Os04g51792 LOC_Os04g51800 LOC_Os04g51809 LOC_Os04g51850 LOC_Os04g51900 LOC_Os04g51930 LOC_Os04g51960 LOC_Os04g51970 LOC_Os04g51990 LOC_Os04g52040 LOC_Os04g52050 LOC_Os04g52074 LOC_Os04g52130 LOC_Os04g52164 LOC_Os04g52180 LOC_Os04g52230 LOC_Os04g52240 LOC_Os04g52260 LOC_Os04g52290 LOC_Os04g52300 LOC_Os04g52340 LOC_Os04g52361
LOC_Os04g52400 LOC_Os04g52420 LOC_Os04g52440 LOC_Os04g52540 LOC_Os04g52550 LOC_Os04g52560 LOC_Os04g52570 LOC_Os04g52580 LOC_Os04g52614 LOC_Os04g52680 LOC_Os04g52684 LOC_Os04g52710 LOC_Os04g52760 LOC_Os04g52770 LOC_Os04g52800 LOC_Os04g52820 LOC_Os04g52850 LOC_Os04g52890 LOC_Os04g52980 LOC_Os04g53030 LOC_Os04g53130 LOC_Os04g53160 LOC_Os04g53170 LOC_Os04g53200 LOC_Os04g53214
LOC_Os04g53330 LOC_Os04g53380 LOC_Os04g53410 LOC_Os04g53440 LOC_Os04g53490 LOC_Os04g53544 LOC_Os04g53550 LOC_Os04g53600 LOC_Os04g53606 LOC_Os04g53612 LOC_Os04g53620 LOC_Os04g53660 LOC_Os04g53670 LOC_Os04g53680 LOC_Os04g53700 LOC_Os04g53790 LOC_Os04g53930 LOC_Os04g53994 LOC_Os04g54090 LOC_Os04g54100 LOC_Os04g54190 LOC_Os04g54270 LOC_Os04g54330 LOC_Os04g54340 LOC_Os04g54380
LOC_Os04g54390 LOC_Os04g54410 LOC_Os04g54420 LOC_Os04g54440 LOC_Os04g54450 LOC_Os04g54490 LOC_Os04g54560 LOC_Os04g54580 LOC_Os04g54590 LOC_Os04g54610 LOC_Os04g54630 LOC_Os04g54660 LOC_Os04g54759 LOC_Os04g54820 LOC_Os04g54840 LOC_Os04g54850 LOC_Os04g54910 LOC_Os04g54960 LOC_Os04g55120 LOC_Os04g55130 LOC_Os04g55170 LOC_Os04g55210 LOC_Os04g55220 LOC_Os04g55260 LOC_Os04g55270
LOC_Os04g55290 LOC_Os04g55300 LOC_Os04g55310 LOC_Os04g55330 LOC_Os04g55360 LOC_Os04g55480 LOC_Os04g55670 LOC_Os04g55680 LOC_Os04g55700 LOC_Os04g55730 LOC_Os04g55780 LOC_Os04g55790 LOC_Os04g55840 LOC_Os04g55860 LOC_Os04g55879 LOC_Os04g55899 LOC_Os04g55980 LOC_Os04g56000 LOC_Os04g56010 LOC_Os04g56020 LOC_Os04g56050 LOC_Os04g56100 LOC_Os04g56220 LOC_Os04g56240 LOC_Os04g56280
LOC_Os04g56320 LOC_Os04g56330 LOC_Os04g56350 LOC_Os04g56580 LOC_Os04g56600 LOC_Os04g56610 LOC_Os04g56630 LOC_Os04g56640 LOC_Os04g56646 LOC_Os04g56654 LOC_Os04g56710 LOC_Os04g56730 LOC_Os04g56760 LOC_Os04g56770 LOC_Os04g56810 LOC_Os04g56820 LOC_Os04g56939 LOC_Os04g56960 LOC_Os04g56995 LOC_Os04g57020 LOC_Os04g57150 LOC_Os04g57190 LOC_Os04g57230 LOC_Os04g57340 LOC_Os04g57370
LOC_Os04g57410 LOC_Os04g57430 LOC_Os04g57440 LOC_Os04g57470 LOC_Os04g57480 LOC_Os04g57490 LOC_Os04g57630 LOC_Os04g57710 LOC_Os04g57730 LOC_Os04g57750 LOC_Os04g57780 LOC_Os04g57790 LOC_Os04g57804 LOC_Os04g57810 LOC_Os04g57860 LOC_Os04g57880 LOC_Os04g57920 LOC_Os04g57930 LOC_Os04g57950 LOC_Os04g58000 LOC_Os04g58010 LOC_Os04g58040 LOC_Os04g58055 LOC_Os04g58130 LOC_Os04g58220
LOC_Os04g58230 LOC_Os04g58240 LOC_Os04g58330 LOC_Os04g58340 LOC_Os04g58350 LOC_Os04g58400 LOC_Os04g58440 LOC_Os04g58480 LOC_Os04g58550 LOC_Os04g58555 LOC_Os04g58600 LOC_Os04g58690 LOC_Os04g58720 LOC_Os04g58770 LOC_Os04g58780 LOC_Os04g58790 LOC_Os04g58870 LOC_Os04g58970 LOC_Os04g58980 LOC_Os04g59030 LOC_Os04g59040 LOC_Os04g59060 LOC_Os04g59110 LOC_Os04g59300 LOC_Os04g59360
LOC_Os04g59400 LOC_Os04g59460 LOC_Os04g59494 LOC_Os04g59550 LOC_Os04g59560 LOC_Os04g59570 LOC_Os04g59580 LOC_Os04g59600 LOC_Os04g59620 LOC_Os05g00994 LOC_Os05g00998 LOC_Os05g01010 LOC_Os05g01030 LOC_Os05g01080 LOC_Os05g01190 LOC_Os05g01210 LOC_Os05g01230 LOC_Os05g01410 LOC_Os05g01420 LOC_Os05g01430 LOC_Os05g01450 LOC_Os05g01470 LOC_Os05g01510 LOC_Os05g01590 LOC_Os05g01680
LOC_Os05g01750 LOC_Os05g01840 LOC_Os05g01860 LOC_Os05g01870 LOC_Os05g01880 LOC_Os05g01890 LOC_Os05g01920 LOC_Os05g01950 LOC_Os05g01990 LOC_Os05g01994 LOC_Os05g02030 LOC_Os05g02040 LOC_Os05g02050 LOC_Os05g02080 LOC_Os05g02100 LOC_Os05g02110 LOC_Os05g02130 LOC_Os05g02160 LOC_Os05g02180 LOC_Os05g02190 LOC_Os05g02240 LOC_Os05g02400 LOC_Os05g02410 LOC_Os05g02460 LOC_Os05g02490
LOC_Os05g02540 LOC_Os05g02550 LOC_Os05g02560 LOC_Os05g02564 LOC_Os05g02590 LOC_Os05g02610 LOC_Os05g02630 LOC_Os05g02640 LOC_Os05g02650 LOC_Os05g02680 LOC_Os05g02690 LOC_Os05g02730 LOC_Os05g02740 LOC_Os05g02770 LOC_Os05g02840 LOC_Os05g02870 LOC_Os05g02920 LOC_Os05g02960 LOC_Os05g02970 LOC_Os05g03000 LOC_Os05g03020 LOC_Os05g03030 LOC_Os05g03060 LOC_Os05g03070 LOC_Os05g03150
LOC_Os05g03160 LOC_Os05g03200 LOC_Os05g03210 LOC_Os05g03280 LOC_Os05g03299 LOC_Os05g03320 LOC_Os05g03339 LOC_Os05g03400 LOC_Os05g03440 LOC_Os05g03450 LOC_Os05g03490 LOC_Os05g03500 LOC_Os05g03510 LOC_Os05g03520 LOC_Os05g03540 LOC_Os05g03550 LOC_Os05g03560 LOC_Os05g03600 LOC_Os05g03620 LOC_Os05g03680 LOC_Os05g03710 LOC_Os05g03750 LOC_Os05g03780 LOC_Os05g03820 LOC_Os05g03830
LOC_Os05g03865 LOC_Os05g03910 LOC_Os05g04020 LOC_Os05g04030 LOC_Os05g04060 LOC_Os05g04070 LOC_Os05g04110 LOC_Os05g04160 LOC_Os05g04180 LOC_Os05g04210 LOC_Os05g04220 LOC_Os05g04270 LOC_Os05g04290 LOC_Os05g04310 LOC_Os05g04330 LOC_Os05g04370 LOC_Os05g04470 LOC_Os05g04510 LOC_Os05g04530 LOC_Os05g04540 LOC_Os05g04570 LOC_Os05g04640 LOC_Os05g04650 LOC_Os05g04670 LOC_Os05g04720
LOC_Os05g04740 LOC_Os05g04750 LOC_Os05g04770 LOC_Os05g04810 LOC_Os05g04830 LOC_Os05g04840 LOC_Os05g04850 LOC_Os05g04870 LOC_Os05g04940 LOC_Os05g04960 LOC_Os05g04990 LOC_Os05g05040 LOC_Os05g05050 LOC_Os05g05130 LOC_Os05g05180 LOC_Os05g05190 LOC_Os05g05200 LOC_Os05g05210 LOC_Os05g05220 LOC_Os05g05240 LOC_Os05g05260 LOC_Os05g05280 LOC_Os05g05300 LOC_Os05g05310 LOC_Os05g05320
LOC_Os05g05370 LOC_Os05g05440 LOC_Os05g05490 LOC_Os05g05500 LOC_Os05g05520 LOC_Os05g05560 LOC_Os05g05570 LOC_Os05g05580 LOC_Os05g05610 LOC_Os05g05660 LOC_Os05g05690 LOC_Os05g05720 LOC_Os05g05730 LOC_Os05g05740 LOC_Os05g05800 LOC_Os05g05810 LOC_Os05g05830 LOC_Os05g05840 LOC_Os05g05860 LOC_Os05g05870 LOC_Os05g05900 LOC_Os05g05920 LOC_Os05g05960 LOC_Os05g05970 LOC_Os05g06000
LOC_Os05g06010 LOC_Os05g06014 LOC_Os05g06028 LOC_Os05g06050 LOC_Os05g06070 LOC_Os05g06080 LOC_Os05g06120 LOC_Os05g06140 LOC_Os05g06150 LOC_Os05g06250 LOC_Os05g06280 LOC_Os05g06310 LOC_Os05g06320 LOC_Os05g06330 LOC_Os05g06370 LOC_Os05g06410 LOC_Os05g06440 LOC_Os05g06450 LOC_Os05g06460 LOC_Os05g06470 LOC_Os05g06520 LOC_Os05g06540 LOC_Os05g06570 LOC_Os05g06600 LOC_Os05g06630
LOC_Os05g06650 LOC_Os05g06770 LOC_Os05g06790 LOC_Os05g06830 LOC_Os05g06840 LOC_Os05g06890 LOC_Os05g06910 LOC_Os05g06930 LOC_Os05g07000 LOC_Os05g07010 LOC_Os05g07030 LOC_Os05g07050 LOC_Os05g07070 LOC_Os05g07100 LOC_Os05g07130 LOC_Os05g07180 LOC_Os05g07190 LOC_Os05g07210 LOC_Os05g07250 LOC_Os05g07270 LOC_Os05g07290 LOC_Os05g07440 LOC_Os05g07460 LOC_Os05g07590 LOC_Os05g07610
LOC_Os05g07620 LOC_Os05g07700 LOC_Os05g07720 LOC_Os05g07730 LOC_Os05g07790 LOC_Os05g07840 LOC_Os05g07850 LOC_Os05g07880 LOC_Os05g07890 LOC_Os05g07900 LOC_Os05g07950 LOC_Os05g08010 LOC_Os05g08030 LOC_Os05g08060 LOC_Os05g08100 LOC_Os05g08110 LOC_Os05g08120 LOC_Os05g08230 LOC_Os05g08350 LOC_Os05g08360 LOC_Os05g08380 LOC_Os05g08400 LOC_Os05g08410 LOC_Os05g08414 LOC_Os05g08440
LOC_Os05g08450 LOC_Os05g08460 LOC_Os05g08480 LOC_Os05g08530 LOC_Os05g08570 LOC_Os05g08590 LOC_Os05g08600 LOC_Os05g08710 LOC_Os05g08740 LOC_Os05g08750 LOC_Os05g08760 LOC_Os05g08770 LOC_Os05g08790 LOC_Os05g08820 LOC_Os05g08840 LOC_Os05g08850 LOC_Os05g08854 LOC_Os05g08890 LOC_Os05g08920 LOC_Os05g08940 LOC_Os05g09000 LOC_Os05g09050 LOC_Os05g09160 LOC_Os05g09310 LOC_Os05g09350
LOC_Os05g09360 LOC_Os05g09370 LOC_Os05g09480 LOC_Os05g09580 LOC_Os05g09590 LOC_Os05g09630 LOC_Os05g09640 LOC_Os05g09650 LOC_Os05g09660 LOC_Os05g09708 LOC_Os05g10210 LOC_Os05g10220 LOC_Os05g10230 LOC_Os05g10290 LOC_Os05g10310 LOC_Os05g10330 LOC_Os05g10360 LOC_Os05g10370 LOC_Os05g10400 LOC_Os05g10414 LOC_Os05g10450 LOC_Os05g10590 LOC_Os05g10625 LOC_Os05g10740 LOC_Os05g10750
LOC_Os05g10754 LOC_Os05g10810 LOC_Os05g10820 LOC_Os05g10930 LOC_Os05g10940 LOC_Os05g11000 LOC_Os05g11010 LOC_Os05g11030 LOC_Os05g11040 LOC_Os05g11064 LOC_Os05g11090 LOC_Os05g11120 LOC_Os05g11130 LOC_Os05g11180 LOC_Os05g11190 LOC_Os05g11210 LOC_Os05g11220 LOC_Os05g11230 LOC_Os05g11240 LOC_Os05g11340 LOC_Os05g11360 LOC_Os05g11380 LOC_Os05g11460 LOC_Os05g11490 LOC_Os05g11550
LOC_Os05g11600 LOC_Os05g11640 LOC_Os05g11700 LOC_Os05g11710 LOC_Os05g11780 LOC_Os05g11810 LOC_Os05g11870 LOC_Os05g11920 LOC_Os05g11930 LOC_Os05g11960 LOC_Os05g11970 LOC_Os05g11980 LOC_Os05g11990 LOC_Os05g12000 LOC_Os05g12010 LOC_Os05g12020 LOC_Os05g12100 LOC_Os05g12110 LOC_Os05g12120 LOC_Os05g12140 LOC_Os05g12270 LOC_Os05g12330 LOC_Os05g12440 LOC_Os05g12550 LOC_Os05g12720
LOC_Os05g12790 LOC_Os05g12808 LOC_Os05g13360 LOC_Os05g13390 LOC_Os05g13490 LOC_Os05g13530 LOC_Os05g13560 LOC_Os05g13590 LOC_Os05g13640 LOC_Os05g13804 LOC_Os05g13810 LOC_Os05g13820 LOC_Os05g13860 LOC_Os05g13870 LOC_Os05g13920 LOC_Os05g13950 LOC_Os05g13960 LOC_Os05g14030 LOC_Os05g14034 LOC_Os05g14040 LOC_Os05g14050 LOC_Os05g14070 LOC_Os05g14150 LOC_Os05g14194 LOC_Os05g14250
LOC_Os05g14260 LOC_Os05g14290 LOC_Os05g14300 LOC_Os05g14310 LOC_Os05g14360 LOC_Os05g14420 LOC_Os05g14440 LOC_Os05g14510 LOC_Os05g14520 LOC_Os05g14570 LOC_Os05g14660 LOC_Os05g14710 LOC_Os05g14730 LOC_Os05g14770 LOC_Os05g14780 LOC_Os05g14810 LOC_Os05g14820 LOC_Os05g14830 LOC_Os05g14840 LOC_Os05g14960 LOC_Os05g14990 LOC_Os05g15030 LOC_Os05g15070 LOC_Os05g15100 LOC_Os05g15120
LOC_Os05g15170 LOC_Os05g15180 LOC_Os05g15220 LOC_Os05g15240 LOC_Os05g15260 LOC_Os05g15300 LOC_Os05g15360 LOC_Os05g15370 LOC_Os05g15380 LOC_Os05g15400 LOC_Os05g15540 LOC_Os05g15600 LOC_Os05g15620 LOC_Os05g15650 LOC_Os05g15670 LOC_Os05g15700 LOC_Os05g15720 LOC_Os05g15810 LOC_Os05g15820 LOC_Os05g16010 LOC_Os05g16030 LOC_Os05g16100 LOC_Os05g16110 LOC_Os05g16160 LOC_Os05g16210
LOC_Os05g16220 LOC_Os05g16230 LOC_Os05g16240 LOC_Os05g16250 LOC_Os05g16315 LOC_Os05g16320 LOC_Os05g16340 LOC_Os05g16360 LOC_Os05g16380 LOC_Os05g16400 LOC_Os05g16440 LOC_Os05g16570 LOC_Os05g16590 LOC_Os05g16610 LOC_Os05g16664 LOC_Os05g16750 LOC_Os05g16810 LOC_Os05g16860 LOC_Os05g16960 LOC_Os05g16990 LOC_Os05g17050 LOC_Os05g17300 LOC_Os05g17370 LOC_Os05g17380 LOC_Os05g17390
LOC_Os05g17440 LOC_Os05g17560 LOC_Os05g17640 LOC_Os05g17650 LOC_Os05g17680 LOC_Os05g17690 LOC_Os05g17710 LOC_Os05g17730 LOC_Os05g17790 LOC_Os05g17849 LOC_Os05g17980 LOC_Os05g18070 LOC_Os05g18120 LOC_Os05g18130 LOC_Os05g18170 LOC_Os05g18200 LOC_Os05g18210 LOC_Os05g18250 LOC_Os05g18280 LOC_Os05g18350 LOC_Os05g18419 LOC_Os05g18480 LOC_Os05g18524 LOC_Os05g18540 LOC_Os05g18560
LOC_Os05g18570 LOC_Os05g18640 LOC_Os05g18650 LOC_Os05g18670 LOC_Os05g18700 LOC_Os05g18730 LOC_Os05g18780 LOC_Os05g18790 LOC_Os05g18860 LOC_Os05g18950 LOC_Os05g18960 LOC_Os05g19010 LOC_Os05g19040 LOC_Os05g19120 LOC_Os05g19230 LOC_Os05g19250 LOC_Os05g19280 LOC_Os05g19300 LOC_Os05g19320 LOC_Os05g19370 LOC_Os05g19390 LOC_Os05g19420 LOC_Os05g19450 LOC_Os05g19520 LOC_Os05g19610
LOC_Os05g19650 LOC_Os05g19680 LOC_Os05g19710 LOC_Os05g19930 LOC_Os05g20010 LOC_Os05g20060 LOC_Os05g20090 LOC_Os05g20110 LOC_Os05g20190 LOC_Os05g20304 LOC_Os05g20340 LOC_Os05g20460 LOC_Os05g20810 LOC_Os05g20860 LOC_Os05g20910 LOC_Os05g21060 LOC_Os05g21110 LOC_Os05g21140 LOC_Os05g21160 LOC_Os05g22370 LOC_Os05g22430 LOC_Os05g22460 LOC_Os05g22470 LOC_Os05g22630 LOC_Os05g22650
LOC_Os05g22770 LOC_Os05g22790 LOC_Os05g22830 LOC_Os05g22880 LOC_Os05g22930 LOC_Os05g22960 LOC_Os05g22970 LOC_Os05g22980 LOC_Os05g23030 LOC_Os05g23040 LOC_Os05g23070 LOC_Os05g23090 LOC_Os05g23180 LOC_Os05g23200 LOC_Os05g23220 LOC_Os05g23290 LOC_Os05g23410 LOC_Os05g23430 LOC_Os05g23440 LOC_Os05g23450 LOC_Os05g23460 LOC_Os05g23550 LOC_Os05g23600 LOC_Os05g23650 LOC_Os05g23700
LOC_Os05g23760 LOC_Os05g23830 LOC_Os05g23850 LOC_Os05g23940 LOC_Os05g23970 LOC_Os05g24000 LOC_Os05g24030 LOC_Os05g24090 LOC_Os05g24110 LOC_Os05g24150 LOC_Os05g24170 LOC_Os05g24210 LOC_Os05g24260 LOC_Os05g24280 LOC_Os05g24390 LOC_Os05g24530 LOC_Os05g24540 LOC_Os05g24670 LOC_Os05g24680 LOC_Os05g24760 LOC_Os05g24880 LOC_Os05g24890 LOC_Os05g24910 LOC_Os05g25030 LOC_Os05g25070
LOC_Os05g25100 LOC_Os05g25120 LOC_Os05g25220 LOC_Os05g25250 LOC_Os05g25340 LOC_Os05g25360 LOC_Os05g25400 LOC_Os05g25440 LOC_Os05g25460 LOC_Os05g25480 LOC_Os05g25520 LOC_Os05g25530 LOC_Os05g25560 LOC_Os05g25570 LOC_Os05g25580 LOC_Os05g25640 LOC_Os05g25650 LOC_Os05g25660 LOC_Os05g25670 LOC_Os05g25680 LOC_Os05g25780 LOC_Os05g25930 LOC_Os05g25950 LOC_Os05g25960 LOC_Os05g26026
LOC_Os05g26032 LOC_Os05g26049 LOC_Os05g26120 LOC_Os05g26140 LOC_Os05g26150 LOC_Os05g26180 LOC_Os05g26220 LOC_Os05g26260 LOC_Os05g26270 LOC_Os05g26320 LOC_Os05g26410 LOC_Os05g26540 LOC_Os05g26550 LOC_Os05g26580 LOC_Os05g26610 LOC_Os05g26640 LOC_Os05g26660 LOC_Os05g26800 LOC_Os05g26850 LOC_Os05g26870 LOC_Os05g26954 LOC_Os05g26990 LOC_Os05g27140 LOC_Os05g27160 LOC_Os05g27180
LOC_Os05g27200 LOC_Os05g27250 LOC_Os05g27280 LOC_Os05g27290 LOC_Os05g27370 LOC_Os05g27440 LOC_Os05g27450 LOC_Os05g27480 LOC_Os05g27490 LOC_Os05g27610 LOC_Os05g27640 LOC_Os05g27660 LOC_Os05g27700 LOC_Os05g27749 LOC_Os05g27760 LOC_Os05g27810 LOC_Os05g27870 LOC_Os05g27880 LOC_Os05g27920 LOC_Os05g27940 LOC_Os05g27950 LOC_Os05g27960 LOC_Os05g27980 LOC_Os05g28020 LOC_Os05g28050
